Predicted complex ARSH-CARD16-HERC4
Organism: Homo sapiens
Complex Portal accession: CPX-25209

Components:
1. CARD16 (Caspase recruitment domain-containing protein 16, UniProt Q5EG05)
2. ARSH (Arylsulfatase H, UniProt Q5FYA8)
3. HERC4 (Probable E3 ubiquitin-protein ligase HERC4, UniProt Q5GLZ8)

hu.MAP: huMAP3_13646.1
Evidence: machine learning method evidence used in automatic assertion (ECO:0008004)